# OB10G14840 targets

Organism: Oryza brachyantha
Source: PlantRegMap
Method: promoter motif matches that lie in conserved elements or pass the FunTFBS conservation filter

Targets with a functional binding site (FunTFBS) (64):
OB08G19030, OB05G19490, OB01G22810, OB08G14020, OB03G12680, OB01G22710, OB12G23440, OB06G22620, OB03G14750, OB07G24820, OB11G26130, OB05G20200, OB09G18610, OB11G21780, OB10G15050, OB01G10850, OB06G16340, OB04G37290, OB10G16930, OB04G15710, OB11G28090, OB04G33640, OB10G14530, OB10G18630, OB11G22820,
OB12G24990, OB11G21380, OB06G34120, OB01G32540, OB07G17260, OB03G25070, OB08G19770, OB11G21760, OB12G16110, OB10G22740, OB06G25950, OB04G12440, OB04G34900, RBCS, OB06G10690, OB08G22270, OB01G28590, OB02G16750, OB03G22110, OB05G35750, OB12G21590, OB02G11610, OB02G12720, OB07G29090, OB02G22190,
OB10G15020, OB04G10860, OB04G17390, OB01G25550, OB01G11270, OB01G35180, OB02G11300, OB06G20800, OB01G10230, OB05G34420, OB11G28240, OB04G12320, OB02G22070, OB04G33950

Targets with a motif in a conserved element (137):
EPlOBRG00000000952, EPlOBRG00000001643, EPlOBRG00000002121, EPlOBRG00000002122, OB0068G10030, OB0104G10030, OB01G11610, OB01G12050, OB01G14750, OB01G18160, OB01G18730, OB01G26820, OB01G32180, OB01G33350, OB01G33400, OB01G36190, OB01G44240, OB01G45860, OB01G53930, OB0226G10010, OB02G10300, OB02G11790, OB02G12110, OB02G15220, OB02G15400,
OB02G15700, OB02G16370, OB02G19330, OB02G22730, OB02G25030, OB02G25880, OB02G27290, OB02G27330, OB02G28940, OB02G29480, OB02G30210, OB02G38550, OB02G41250, OB02G44690, OB03G10900, OB03G14270, OB03G25300, OB03G26190, OB03G26520, OB03G27880, OB03G34440, OB03G34770, OB03G35470, OB03G36690, OB03G41040,
OB03G42630, OB03G43730, OB04G10510, OB04G10660, OB04G12100, OB04G13870, OB04G15510, OB04G15650, OB04G17560, OB04G20520, OB04G22290, OB04G23080, OB04G27200, OB04G35640, OB05G11630, OB05G11750, OB05G12340, OB05G12350, OB05G13050, OB05G17160, OB05G22250, OB05G26080, OB05G30420, OB05G33070, OB05G35230,
OB06G10340, OB06G10920, OB06G13930, OB06G14470, OB06G15790, OB06G16410, OB06G19290, OB06G19450, OB06G21870, OB06G22650, OB06G28390, OB06G29090, OB06G32320, OB06G33690, OB07G12750, OB07G24530, OB07G25820, OB07G25860, OB07G26170, OB07G30030, OB08G11850, OB08G12070, OB08G15720, OB08G20110, OB08G20350,
OB08G23980, OB08G26470, OB08G26730, OB09G15210, OB09G16100, OB09G16180, OB09G16990, OB09G17750, OB09G17790, OB09G17810, OB09G19380, OB09G19860, OB09G25860, OB10G11430, OB10G13940, OB10G14440, OB10G17080, OB10G17120, OB10G19220, OB10G19640, OB10G19950, OB10G22860, OB10G22980, OB10G23920, OB10G25090,
OB10G25120, OB10G25170, OB10G25270, OB11G13200, OB11G20960, OB11G24680, OB11G26390, OB12G10260, OB12G10860, OB12G13710, OB12G17750, OB12G24890
